TCA cycle in Aquimarina amphilecti DSM 25232
Subsystem of EMBL GEMs Aquimarina amphilecti DSM 25232, a genome-scale metabolic model of Aquimarina amphilecti DSM 25232. It holds 3 reactions and 4 genes.
The model file names no subsystems; reactions are grouped by the subsystem or pathway that their identifiers have in BiGG, VMH, KEGG or MetaCyc, so a group may be only a fragment of its pathway.

reaction | equation | compartment | EC | gene rule | PMID
PC: Pyruvate carboxylase | ATP + Bicarbonate + Pyruvate => ADP + H+ + Oxaloacetate + Phosphate | cytosol | 6.4.1.1 | WP_091410993.1 | -
PDHcr: Pyruvate dehydrogenase (dihydrolipoamide dehydrogenase) reversible | NAD+ + Dihydrolipoamide => H+ + NADH + Lipoamide | cytosol | 1.8.1.4 | WP_091404899.1 or WP_091412054.1 | -
AKGDa: Oxoglutarate dehydrogenase (lipoamide) | 2-Oxoglutarate + H+ + Lipoamide <=> CO2 + S Succinyldihydrolipoamide | cytosol | 1.2.4.2 | WP_091408100.1 | -

Genes: WP_091408100.1, WP_091410993.1, WP_091404899.1, WP_091412054.1